Molybdopterin biosynthesis in Brachyspira suanatina

Class: Cofactor biosynthesis. Proteins placed by automatic annotation (unreviewed entries).

Member: molybdopterin adenylyltransferase (EC 2.7.7.75). Genes: BRSU_1124 (A0A0G4K6D4)
  molybdopterin + ATP + H(+) = adenylyl-molybdopterin + diphosphate [RHEA:31331]
Member: molybdopterin molybdotransferase (EC 2.10.1.1). Genes: BRSU_1127 (A0A0G4K727)
  adenylyl-molybdopterin + molybdate = Mo-molybdopterin + AMP + H(+) [RHEA:35047]
Other members. Genes: moaC (BRSU_1129, A0A0G4K6E0)
